Pyrroloquinoline quinone biosynthesis in Rhodovastum atsumiense

Class: Cofactor biosynthesis. Proteins placed by automatic annotation (unreviewed entries).

Member: pyrroloquinoline-quinone synthase (EC 1.3.3.11). Genes: pqqC (F1189_18690, A0A5M6IQG3)
  6-(2-amino-2-carboxyethyl)-7,8-dioxo-1,2,3,4,7,8-hexahydroquinoline-2,4-dicarboxylate + 3 O2 = pyrroloquinoline quinone + 2 H2O2 + 2 H2O + H(+) [RHEA:10692]
Member: PqqA peptide cyclase (EC 1.21.98.4). Genes: pqqE (F1189_18680, A0A5M6IQG8)
  [PQQ precursor protein] + S-adenosyl-L-methionine = E-Y cross-linked-[PQQ precursor protein] + 5'-deoxyadenosine + L-methionine + H(+) [RHEA:56836]
Other members. Genes: pqqA (F1189_18700, A0A5M6IQK9), pqqB (F1189_18695, A0A5M6IRL9), pqqD (F1189_18685, A0A5M6ISU3)
